AGORA2 Gardnerella vaginalis JCP7672: Fatty acid synthesis
Organism: Gardnerella vaginalis JCP7672
98 reactions and 3 genes.
Reactions are grouped by the subsystem they have in other AGORA2 strains.

- 10-methyl-3-oxo-undecanoyl-ACP + proton + Nicotinamide adenine dinucleotide phosphate - reduced <=> 10-methyl-3-hydroxy-undecanoyl-ACP + Nicotinamide adenine dinucleotide phosphate in the cytoplasm. 10-methyl-3-oxo-undecanoyl-ACPNADP+ oxidoreductase (EC 1.1.1.100), encoded by HMPREF1575_RS05980. MetaNetX MNXR27696.
- 12-methyl-3-oxo-tridecanoyl-ACP + proton + Nicotinamide adenine dinucleotide phosphate - reduced <=> 12-methyl-3-hydroxy-tridecanoyl-ACP + Nicotinamide adenine dinucleotide phosphate in the cytoplasm. 12-methyl-3-oxo-tridecanoyl-ACPNADP+ oxidoreductase (EC 1.1.1.100), encoded by HMPREF1575_RS05980. MetaNetX MNXR27700.
- 14-methyl-3-oxo-pentadecanoyl-ACP + proton + Nicotinamide adenine dinucleotide phosphate - reduced <=> 14-methyl-3-hydroxy-pentadecanoyl-ACP + Nicotinamide adenine dinucleotide phosphate in the cytoplasm. 14-methyl-3-oxo-pentadecanoyl-ACPNADP+ oxidoreductase (EC 1.1.1.100), encoded by HMPREF1575_RS05980. MetaNetX MNXR27704.
- 4-methyl-3-oxo-pentanoyl-ACP + proton + Nicotinamide adenine dinucleotide phosphate - reduced <=> 4-methyl-3-hydroxy-pentanoyl-ACP + Nicotinamide adenine dinucleotide phosphate in the cytoplasm. 4-methyl-3-oxo-pentanoyl-ACPNADP+ oxidoreductase (EC 1.1.1.100), encoded by HMPREF1575_RS05980. MetaNetX MNXR27684.
- 6-methyl-3-oxo-heptanoyl-ACP + proton + Nicotinamide adenine dinucleotide phosphate - reduced <=> 6-methyl-3-hydroxy-heptanoyl-ACP + Nicotinamide adenine dinucleotide phosphate in the cytoplasm. 6-methyl-3-oxo-heptanoyl-ACPNADP+ oxidoreductase (EC 1.1.1.100), encoded by HMPREF1575_RS05980. MetaNetX MNXR27688.
- 8-methyl-3-oxo-nonanoyl-ACP + proton + Nicotinamide adenine dinucleotide phosphate - reduced <=> 8-methyl-3-hydroxy-nonanoyl-ACP + Nicotinamide adenine dinucleotide phosphate in the cytoplasm. 8-methyl-3-oxo-nonanoyl-ACPNADP+ oxidoreductase (EC 1.1.1.100), encoded by HMPREF1575_RS05980. MetaNetX MNXR27692.
- ATP + Coenzyme A + tetradecanoate (n-C14:0) => AMP + Diphosphate + Tetradecanoyl-CoA (n-C14:0CoA) in the cytoplasm. Fatty-Acid- Coenzyme A Ligase (Tetradecanoate) (EC 6.2.1.3), encoded by HMPREF1575_RS03965 or HMPREF1575_RS00115.
- ATP + Coenzyme A + Hexadecanoate (n-C16:0) => AMP + Palmitoyl-CoA (n-C16:0CoA) + Diphosphate in the cytoplasm. C160 Fatty Acid Activation (EC 6.2.1.3), encoded by HMPREF1575_RS03965 or HMPREF1575_RS00115.
- ATP + Coenzyme A + Hexadecenoate (n-C16:1) <=> AMP + Hexadecenoyl-CoA (n-C16:1CoA) + Diphosphate in the cytoplasm. Fatty-Acid- Coenzyme A Ligase (Hexadecenoate), encoded by HMPREF1575_RS00115 or HMPREF1575_RS03965. MetaNetX MNXR99156.
- ATP + Coenzyme A + octadecanoate (n-C18:0) => AMP + Diphosphate + Stearoyl-CoA (n-C18:0CoA) in the cytoplasm. C180 Fatty Acid Activation (EC 6.2.1.3), encoded by HMPREF1575_RS00115 or HMPREF1575_RS03965.
- ATP + Coenzyme A + octadecenoate (n-C18:1) => AMP + Octadecenoyl-CoA (n-C18:1CoA) + Diphosphate in the cytoplasm. C181 Fatty Acid Activation (EC 6.2.1.3), encoded by HMPREF1575_RS03965 or HMPREF1575_RS00115.
- ATP + Coenzyme A + Fatty acid (Anteiso-C15:0) <=> fa4coa,Anteiso-C15:0 CoA Anteisopentadecanoyl-CoA + AMP + Diphosphate in the cytoplasm. fatty-acid--CoA ligase (ANTEISO15) (EC 6.2.1.3), encoded by HMPREF1575_RS03965 or HMPREF1575_RS00115. MetaNetX MNXR27602.
- ATP + Coenzyme A + Fatty acid (Anteiso-C17:0) <=> fa12coa,Anteiso-C17:0 CoA Anteisoheptadecanoyl-CoA + AMP + Diphosphate in the cytoplasm. fatty-acid--CoA ligase (ANTEISO17) (EC 6.2.1.3), encoded by HMPREF1575_RS03965 or HMPREF1575_RS00115. MetaNetX MNXR27605.
- ATP + Coenzyme A + Fatty acid (Iso-C14:0) <=> AMP + fa1coa,Iso-C14:0 CoA Isotetradecanoyl-CoA + Diphosphate in the cytoplasm. fatty-acid--CoA ligase (ISO14) (EC 6.2.1.3), encoded by HMPREF1575_RS00115 or HMPREF1575_RS03965. MetaNetX MNXR27601.
- ATP + Coenzyme A + Fatty acid (Iso-C15:0) <=> AMP + fa3coa,Iso-C15:0 CoA Isopentadecanoyl-CoA + Diphosphate in the cytoplasm. fatty-acid--CoA ligase (ISO15) (EC 6.2.1.3), encoded by HMPREF1575_RS00115 or HMPREF1575_RS03965. MetaNetX MNXR27603.
- ATP + Coenzyme A + Fatty acid (iso-C16:0) <=> AMP + fa6coa,Iso-C16:0 CoA Isohexadecanoyl-CoA + Diphosphate in the cytoplasm. fatty-acid--CoA ligase (ISO16) (EC 6.2.1.3), encoded by HMPREF1575_RS03965 or HMPREF1575_RS00115. MetaNetX MNXR27604.
- ATP + Coenzyme A + Fatty acid (Iso-C17:0) <=> AMP + fa11coa, Iso-C17:0 CoA Isoheptadecanoyl-CoA + Diphosphate in the cytoplasm. fatty-acid--CoA ligase (ISO17) (EC 6.2.1.3), encoded by HMPREF1575_RS03965 or HMPREF1575_RS00115. MetaNetX MNXR27606.
- (R)-3-Hydroxydecanoyl-[acyl-carrier protein] => Water + trans-Dec-2-enoyl-[acyl-carrier protein] in the cytoplasm. 3-hydroxyacyl-[acyl-carrier-protein] dehydratase (n-C10:0) (EC 4.2.1.59), no gene assigned. MetaNetX MNXR68167.
- proton + Nicotinamide adenine dinucleotide - reduced + trans-Dec-2-enoyl-[acyl-carrier protein] => Decanoyl-ACP (n-C10:0ACP) + Nicotinamide adenine dinucleotide in the cytoplasm. enoyl-[acyl-carrier-protein] reductase (NADH) (n-C10:0) (EC 1.3.1.9), no gene assigned. MetaNetX MNXR68768.
- Decanoyl-ACP (n-C10:0ACP) + proton + Malonyl-[acyl-carrier protein] => 3-Oxododecanoyl-[acyl-carrier protein] + acyl carrier protein + Carbon dioxide in the cytoplasm. 3-oxoacyl-[acyl-carrier-protein] synthase (n-C12:0) (EC 2.3.1.41), no gene assigned. MetaNetX MNXR81381.
- 3-Oxododecanoyl-[acyl-carrier protein] + proton + Nicotinamide adenine dinucleotide phosphate - reduced <=> (R)-3-Hydroxydodecanoyl-[acyl-carrier protein] + Nicotinamide adenine dinucleotide phosphate in the cytoplasm. 3-oxoacyl-[acyl-carrier-protein] reductase (n-C12:0) (EC 1.1.1.100), encoded by HMPREF1575_RS05980. MetaNetX MNXR68184.
- (R)-3-Hydroxydodecanoyl-[acyl-carrier protein] => Water + trans-Dodec-2-enoyl-[acyl-carrier protein] in the cytoplasm. 3-hydroxyacyl-[acyl-carrier-protein] dehydratase (n-C12:0) (EC 4.2.1.59), no gene assigned. MetaNetX MNXR68168.
- proton + Nicotinamide adenine dinucleotide - reduced + trans-Dodec-2-enoyl-[acyl-carrier protein] => Dodecanoyl-ACP (n-C12:0ACP) + Nicotinamide adenine dinucleotide in the cytoplasm. enoyl-[acyl-carrier-protein] reductase (NADH) (n-C12:0) (EC 1.3.1.9), no gene assigned. MetaNetX MNXR68770.
- Dodecanoyl-ACP (n-C12:0ACP) + proton + Malonyl-[acyl-carrier protein] => 3-Oxotetradecanoyl-[acyl-carrier protein] + acyl carrier protein + Carbon dioxide in the cytoplasm. 3-oxoacyl-[acyl-carrier-protein] synthase (n-C14:0) (EC 2.3.1.41), no gene assigned. MetaNetX MNXR81382.
- 3-Oxotetradecanoyl-[acyl-carrier protein] + proton + Nicotinamide adenine dinucleotide phosphate - reduced <=> (R)-3-Hydroxytetradecanoyl-[acyl-carrier protein] + Nicotinamide adenine dinucleotide phosphate in the cytoplasm. 3-oxoacyl-[acyl-carrier-protein] reductase (n-C14:0) (EC 1.1.1.100), encoded by HMPREF1575_RS05980. MetaNetX MNXR68185.
- (R)-3-Hydroxytetradecanoyl-[acyl-carrier protein] => Water + trans-Tetradec-2-enoyl-[acyl-carrier protein] in the cytoplasm. 3-hydroxyacyl-[acyl-carrier-protein] dehydratase (n-C14:0) (EC 4.2.1.59), no gene assigned. MetaNetX MNXR68170.
- proton + Nicotinamide adenine dinucleotide - reduced + trans-Tetradec-2-enoyl-[acyl-carrier protein] => Myristoyl-ACP (n-C14:0ACP) + Nicotinamide adenine dinucleotide in the cytoplasm. enoyl-[acyl-carrier-protein] reductase (NADH) (n-C14:0) (EC 1.3.1.9), no gene assigned. MetaNetX MNXR68773.
- proton + Malonyl-[acyl-carrier protein] + Myristoyl-ACP (n-C14:0ACP) => 3-Oxohexadecanoyl-[acyl-carrier protein] + acyl carrier protein + Carbon dioxide in the cytoplasm. 3-oxoacyl-[acyl-carrier-protein] synthase (n-C16:0) (EC 2.3.1.41), no gene assigned. MetaNetX MNXR81383.
- 3-Oxohexadecanoyl-[acyl-carrier protein] + proton + Nicotinamide adenine dinucleotide phosphate - reduced <=> R-3-hydroxypalmitoyl-[acyl-carrier protein] + Nicotinamide adenine dinucleotide phosphate in the cytoplasm. 3-oxoacyl-[acyl-carrier-protein] reductase (n-C16:0) (EC 1.1.1.100), encoded by HMPREF1575_RS05980. MetaNetX MNXR68186.
- R-3-hydroxypalmitoyl-[acyl-carrier protein] => Water + trans-Hexadec-2-enoyl-[acyl-carrier protein] in the cytoplasm. 3-hydroxyacyl-[acyl-carrier-protein] dehydratase (n-C16:0) (EC 4.2.1.59), no gene assigned. MetaNetX MNXR68172.
- proton + Nicotinamide adenine dinucleotide - reduced + trans-Hexadec-2-enoyl-[acyl-carrier protein] => Nicotinamide adenine dinucleotide + Palmitoyl-ACP (n-C16:0ACP) in the cytoplasm. enoyl-[acyl-carrier-protein] reductase (NADH) (n-C16:0) (EC 1.3.1.9), no gene assigned. MetaNetX MNXR74372.
- proton + Malonyl-[acyl-carrier protein] + Palmitoyl-ACP (n-C16:0ACP) => 3-Oxooctadecanoyl-[acyl-carrier protein] + acyl carrier protein + Carbon dioxide in the cytoplasm. 3-oxoacyl-[acyl-carrier-protein] synthase (n-C18:0) (EC 2.3.1.41), no gene assigned. MetaNetX MNXR79893.
- 3-Oxooctadecanoyl-[acyl-carrier protein] + proton + Nicotinamide adenine dinucleotide phosphate - reduced <=> (R)-3-Hydroxyoctadecanoyl-[acyl-carrier protein] + Nicotinamide adenine dinucleotide phosphate in the cytoplasm. 3-oxoacyl-[acyl-carrier-protein] reductase (n-C18:0) (EC 1.1.1.100), encoded by HMPREF1575_RS05980. MetaNetX MNXR27735.
- (R)-3-Hydroxyoctadecanoyl-[acyl-carrier protein] => Water + trans-octadec-2-enoyl-[acyl-carrier protein] in the cytoplasm. 3-hydroxyacyl-[acyl-carrier-protein] dehydratase (n-C18:0) (EC 4.2.1.59), no gene assigned. MetaNetX MNXR27736.
- proton + Nicotinamide adenine dinucleotide - reduced + trans-octadec-2-enoyl-[acyl-carrier protein] => Nicotinamide adenine dinucleotide + Octadecanoyl-ACP (n-C18:0ACP) in the cytoplasm. enoyl-[acyl-carrier-protein] reductase (NADH) (n-C18:0) (EC 1.3.1.9), no gene assigned. MetaNetX MNXR27738.
- 7 acyl carrier protein + 7 Carbon dioxide + 8 Water + 16 Nicotinamide adenine dinucleotide phosphate + Octadecanoyl-ACP (n-C18:0ACP) => Acetoacetyl-ACP + 23 proton + 7 Malonyl-[acyl-carrier protein] + 16 Nicotinamide adenine dinucleotide phosphate - reduced in the cytoplasm. Fatty acid biosynthesis (n-C18:0), reversed, no gene assigned. MetaNetX MNXR47354.
- Acetoacetyl-ACP + proton + Nicotinamide adenine dinucleotide phosphate - reduced <=> (3R)-3-Hydroxyacyl-[acyl-carrier protein] + Nicotinamide adenine dinucleotide phosphate in the cytoplasm. 3-oxoacyl-[acyl-carrier-protein] reductase (n-C4:0) (EC 1.1.1.100), encoded by HMPREF1575_RS05980. MetaNetX MNXR74285.
- (3R)-3-Hydroxyacyl-[acyl-carrier protein] => But-2-enoyl-[acyl-carrier protein] + Water in the cytoplasm. 3-hydroxyacyl-[acyl-carrier-protein] dehydratase (n-C4:0) (EC 4.2.1.59), no gene assigned. MetaNetX MNXR71008.
- But-2-enoyl-[acyl-carrier protein] + proton + Nicotinamide adenine dinucleotide - reduced => Butyryl-ACP (n-C4:0ACP) + Nicotinamide adenine dinucleotide in the cytoplasm. enoyl-[acyl-carrier-protein] reductase (NADH) (n-C4:0) (EC 1.3.1.9), no gene assigned.
- Butyryl-ACP (n-C4:0ACP) + proton + Malonyl-[acyl-carrier protein] => 3-Oxohexanoyl-[acyl-carrier protein] + acyl carrier protein + Carbon dioxide in the cytoplasm. 3-oxoacyl-[acyl-carrier-protein] synthase (n-C6:0) (EC 2.3.1.41), no gene assigned. MetaNetX MNXR81385.
- 3-Oxohexanoyl-[acyl-carrier protein] + proton + Nicotinamide adenine dinucleotide phosphate - reduced <=> (R)-3-Hydroxyhexanoyl-[acyl-carrier protein] + Nicotinamide adenine dinucleotide phosphate in the cytoplasm. 3-oxoacyl-[acyl-carrier-protein] reductase (n-C6:0) (EC 1.1.1.100), encoded by HMPREF1575_RS05980. MetaNetX MNXR68190.
- (R)-3-Hydroxyhexanoyl-[acyl-carrier protein] => Water + trans-Hex-2-enoyl-[acyl-carrier protein] in the cytoplasm. 3-hydroxyacyl-[acyl-carrier-protein] dehydratase (n-C6:0) (EC 4.2.1.59), no gene assigned. MetaNetX MNXR68177.
- proton + Nicotinamide adenine dinucleotide - reduced + trans-Hex-2-enoyl-[acyl-carrier protein] => Hexanoyl-ACP (n-C6:0ACP) + Nicotinamide adenine dinucleotide in the cytoplasm. enoyl-[acyl-carrier-protein] reductase (NADH) (n-C6:0) (EC 1.3.1.9), no gene assigned. MetaNetX MNXR68780.
- proton + Hexanoyl-ACP (n-C6:0ACP) + Malonyl-[acyl-carrier protein] => 3-Oxooctanoyl-[acyl-carrier protein] + acyl carrier protein + Carbon dioxide in the cytoplasm. 3-oxoacyl-[acyl-carrier-protein] synthase (n-C8:0) (EC 2.3.1.41), no gene assigned. MetaNetX MNXR81386.
- 3-Oxooctanoyl-[acyl-carrier protein] + proton + Nicotinamide adenine dinucleotide phosphate - reduced <=> (R)-3-Hydroxyoctanoyl-[acyl-carrier protein] + Nicotinamide adenine dinucleotide phosphate in the cytoplasm. 3-oxoacyl-[acyl-carrier-protein] reductase (n-C8:0) (EC 1.1.1.100), encoded by HMPREF1575_RS05980. MetaNetX MNXR68191.
- (R)-3-Hydroxyoctanoyl-[acyl-carrier protein] => Water + trans-Oct-2-enoyl-[acyl-carrier protein] in the cytoplasm. 3-hydroxyacyl-[acyl-carrier-protein] dehydratase (n-C8:0) (EC 4.2.1.59), no gene assigned. MetaNetX MNXR68178.
- proton + Nicotinamide adenine dinucleotide - reduced + trans-Oct-2-enoyl-[acyl-carrier protein] => Nicotinamide adenine dinucleotide + Octanoyl-ACP (n-C8:0ACP) in the cytoplasm. enoyl-[acyl-carrier-protein] reductase (NADH) (n-C8:0) (EC 1.3.1.9), no gene assigned. MetaNetX MNXR68782.
- proton + Malonyl-[acyl-carrier protein] + Octanoyl-ACP (n-C8:0ACP) => 3-Oxodecanoyl-[acyl-carrier protein] + acyl carrier protein + Carbon dioxide in the cytoplasm. 3-oxoacyl-[acyl-carrier-protein] synthase (n-C10:0) (EC 2.3.1.41), no gene assigned. MetaNetX MNXR81380.
- 3-Oxodecanoyl-[acyl-carrier protein] + proton + Nicotinamide adenine dinucleotide phosphate - reduced <=> (R)-3-Hydroxydecanoyl-[acyl-carrier protein] + Nicotinamide adenine dinucleotide phosphate in the cytoplasm. 3-oxoacyl-[acyl-carrier-protein] reductase (n-C10:0) (EC 1.1.1.100), encoded by HMPREF1575_RS05980. MetaNetX MNXR68183.
- 10-methyl-dodecanoyl-ACP + proton + Malonyl-[acyl-carrier protein] => 12-methyl-3-oxo-tetra-decanoyl-ACP + acyl carrier protein + Carbon dioxide in the cytoplasm. 10-methyl-dodecanoyl-ACPmalonyl-[acyl-carrier-protein] C-acyltransferase (decarboxylating) (EC 2.3.1.41), no gene assigned. MetaNetX MNXR47558.
- 12-methyl-3-oxo-tetra-decanoyl-ACP + proton + Nicotinamide adenine dinucleotide phosphate - reduced <=> 12-methyl-3-hydroxy-tetra-decanoyl-ACP + Nicotinamide adenine dinucleotide phosphate in the cytoplasm. 12-methyl-3-oxo-tetra-decanoyl-ACPNADP+ oxidoreductase (EC 1.1.1.100), encoded by HMPREF1575_RS05980. MetaNetX MNXR27650.
- 12-methyl-3-hydroxy-tetra-decanoyl-ACP => 12-methyl-trans-tetra-dec-2-enoyl-ACP + Water in the cytoplasm. 12-methyl-3-hydroxy-tetra-decanoyl-ACP hydro-lyase (EC 4.2.1.59), no gene assigned. MetaNetX MNXR27651.
- 12-methyl-trans-tetra-dec-2-enoyl-ACP + proton + Nicotinamide adenine dinucleotide phosphate - reduced => 12-methyl-tetra-decanoyl-ACP + Nicotinamide adenine dinucleotide phosphate in the cytoplasm. 12mtmrs2eACP[c][e]:nad[c]P+ oxidoreductase (A-specific) (EC 1.3.1.10), no gene assigned. MetaNetX MNXR27652.
- 12-methyl-tetra-decanoyl-ACP + proton + Malonyl-[acyl-carrier protein] => 14-methyl-3-oxo-hexa-decanoyl-ACP + acyl carrier protein + Carbon dioxide in the cytoplasm. 12-methyl-tetra-decanoyl-ACPmalonyl-[acyl-carrier-protein] C-acyltransferase (decarboxylating) (EC 2.3.1.41), no gene assigned. MetaNetX MNXR47559.
- 14-methyl-3-oxo-hexa-decanoyl-ACP + proton + Nicotinamide adenine dinucleotide phosphate - reduced <=> 14-methyl-3-hydroxy-hexa-decanoyl-ACP + Nicotinamide adenine dinucleotide phosphate in the cytoplasm. 14-methyl-3-oxo-hexa-decanoyl-ACPNADP+ oxidoreductase (EC 1.1.1.100), encoded by HMPREF1575_RS05980. MetaNetX MNXR27654.
- 14-methyl-3-hydroxy-hexa-decanoyl-ACP => 14-methyl-trans-hexa-dec-2-enoyl-ACP + Water in the cytoplasm. 14-methyl-3-hydroxy-hexa-decanoyl-ACP hydro-lyase (EC 4.2.1.59), no gene assigned. MetaNetX MNXR27655.
- 14-methyl-trans-hexa-dec-2-enoyl-ACP + proton + Nicotinamide adenine dinucleotide phosphate - reduced => 14-methyl-hexa-decanoyl-ACP + Nicotinamide adenine dinucleotide phosphate in the cytoplasm. 14mtpalm2eACP[c][e]:nad[c]P+ oxidoreductase (A-specific) (EC 1.3.1.10), no gene assigned. MetaNetX MNXR27656.
- 11-methyl-dodecanoyl-ACP + proton + Malonyl-[acyl-carrier protein] => 13-methyl-3-oxo-tetra-decanoyl-ACP + acyl carrier protein + Carbon dioxide in the cytoplasm. 11-methyl-dodecanoyl-ACPmalonyl-[acyl-carrier-protein] C-acyltransferase (decarboxylating) (EC 2.3.1.41), no gene assigned. MetaNetX MNXR47565.
- 13-methyl-3-oxo-tetra-decanoyl-ACP + proton + Nicotinamide adenine dinucleotide phosphate - reduced <=> 13-methyl-3-hydroxy-tetra-decanoyl-ACP + Nicotinamide adenine dinucleotide phosphate in the cytoplasm. 13-methyl-3-oxo-tetra-decanoyl-ACPNADP+ oxidoreductase (EC 1.1.1.100), encoded by HMPREF1575_RS05980. MetaNetX MNXR27675.
- 13-methyl-3-hydroxy-tetra-decanoyl-ACP => 13-methyl-trans-tetra-dec-2-enoyl-ACP + Water in the cytoplasm. 13-methyl-3-hydroxy-tetra-decanoyl-ACP hydro-lyase (EC 4.2.1.59), no gene assigned. MetaNetX MNXR27676.
- 13-methyl-trans-tetra-dec-2-enoyl-ACP + proton + Nicotinamide adenine dinucleotide phosphate - reduced => 13-methyl-tetra-decanoyl-ACP + Nicotinamide adenine dinucleotide phosphate in the cytoplasm. 13mtmrs2eACP[c][e]:nad[c]P+ oxidoreductase (A-specific) (EC 1.3.1.10), no gene assigned. MetaNetX MNXR27677.
- 13-methyl-tetra-decanoyl-ACP + proton + Malonyl-[acyl-carrier protein] => 15-methyl-3-oxo-hexa-decanoyl-ACP + acyl carrier protein + Carbon dioxide in the cytoplasm. 13-methyl-tetra-decanoyl-ACPmalonyl-[acyl-carrier-protein] C-acyltransferase (decarboxylating) (EC 2.3.1.41), no gene assigned. MetaNetX MNXR47566.
- 15-methyl-3-oxo-hexa-decanoyl-ACP + proton + Nicotinamide adenine dinucleotide phosphate - reduced <=> 15-methyl-3-hydroxy-hexa-decanoyl-ACP + Nicotinamide adenine dinucleotide phosphate in the cytoplasm. 15-methyl-3-oxo-hexa-decanoyl-ACPNADP+ oxidoreductase (EC 1.1.1.100), encoded by HMPREF1575_RS05980. MetaNetX MNXR27679.
- 15-methyl-3-hydroxy-hexa-decanoyl-ACP => 15-methyl-trans-hexa-dec-2-enoyl-ACP + Water in the cytoplasm. 15-methyl-3-hydroxy-hexa-decanoyl-ACP hydro-lyase (EC 4.2.1.59), no gene assigned. MetaNetX MNXR27680.
- 15-methyl-trans-hexa-dec-2-enoyl-ACP + proton + Nicotinamide adenine dinucleotide phosphate - reduced => 15-methyl-hexa-decanoyl-ACP + Nicotinamide adenine dinucleotide phosphate in the cytoplasm. 15mtpalm2eACP[c][e]:nad[c]P+ oxidoreductase (A-specific) (EC 1.3.1.10), no gene assigned. MetaNetX MNXR27681.
- 3-methylbutanoyl-ACP,isovaleryl-ACP + proton + Malonyl-[acyl-carrier protein] => 5-methyl-3-oxo-hexanoyl-ACP + acyl carrier protein + Carbon dioxide in the cytoplasm. 3-methylbutanoyl-ACPmalonyl-[acyl-carrier-protein] C-acyltransferase (decarboxylating) (EC 2.3.1.41), no gene assigned. MetaNetX MNXR47561.
- 5-methyl-3-oxo-hexanoyl-ACP + proton + Nicotinamide adenine dinucleotide phosphate - reduced <=> 5-methyl-3-hydroxy-hexanoyl-ACP + Nicotinamide adenine dinucleotide phosphate in the cytoplasm. 5-methyl-3-oxo-hexanoyl-ACPNADP+ oxidoreductase (EC 1.1.1.100), encoded by HMPREF1575_RS05980. MetaNetX MNXR27659.
- 5-methyl-3-hydroxy-hexanoyl-ACP => 5-methyl-trans-hex-2-enoyl-ACP + Water in the cytoplasm. 5-methyl-3-hydroxy-hexanoyl-ACP hydro-lyase (EC 4.2.1.59), no gene assigned. MetaNetX MNXR27660.
- 5-methyl-trans-hex-2-enoyl-ACP + proton + Nicotinamide adenine dinucleotide phosphate - reduced => 5-methyl-hexanoyl-ACP + Nicotinamide adenine dinucleotide phosphate in the cytoplasm. 5mthex2eACP[c][e]:nad[c]P+ oxidoreductase (A-specific) (EC 1.3.1.10), no gene assigned. MetaNetX MNXR27661.
- 5-methyl-hexanoyl-ACP + proton + Malonyl-[acyl-carrier protein] => 7-methyl-3-oxo-octanoyl-ACP + acyl carrier protein + Carbon dioxide in the cytoplasm. 5-methyl-hexanoyl-ACPmalonyl-[acyl-carrier-protein] C-acyltransferase (decarboxylating) (EC 2.3.1.41), no gene assigned. MetaNetX MNXR47562.
- 7-methyl-3-oxo-octanoyl-ACP + proton + Nicotinamide adenine dinucleotide phosphate - reduced <=> 7-methyl-3-hydroxy-octanoyl-ACP + Nicotinamide adenine dinucleotide phosphate in the cytoplasm. 7-methyl-3-oxo-octanoyl-ACPNADP+ oxidoreductase (EC 1.1.1.100), encoded by HMPREF1575_RS05980. MetaNetX MNXR27663.
- 7-methyl-3-hydroxy-octanoyl-ACP => 7-methyl-trans-oct-2-enoyl-ACP + Water in the cytoplasm. 7-methyl-3-hydroxy-octanoyl-ACP hydro-lyase (EC 4.2.1.59), no gene assigned. MetaNetX MNXR27664.
- 7-methyl-trans-oct-2-enoyl-ACP + proton + Nicotinamide adenine dinucleotide phosphate - reduced => 7-methyl-octanoyl-ACP + Nicotinamide adenine dinucleotide phosphate in the cytoplasm. 7mtoct2eACP[c][e]:nad[c]P+ oxidoreductase (A-specific) (EC 1.3.1.10), no gene assigned. MetaNetX MNXR27665.
- 7-methyl-octanoyl-ACP + proton + Malonyl-[acyl-carrier protein] => 9-methyl-3-oxo-decanoyl-ACP + acyl carrier protein + Carbon dioxide in the cytoplasm. 7-methyl-octanoyl-ACPmalonyl-[acyl-carrier-protein] C-acyltransferase (decarboxylating) (EC 2.3.1.41), no gene assigned. MetaNetX MNXR47563.
- 9-methyl-3-oxo-decanoyl-ACP + proton + Nicotinamide adenine dinucleotide phosphate - reduced <=> 9-methyl-3-hydroxy-decanoyl-ACP + Nicotinamide adenine dinucleotide phosphate in the cytoplasm. 9-methyl-3-oxo-decanoyl-ACPNADP+ oxidoreductase (EC 1.1.1.100), encoded by HMPREF1575_RS05980. MetaNetX MNXR27667.
- 9-methyl-3-hydroxy-decanoyl-ACP => 9-methyl-trans-dec-2-enoyl-ACP + Water in the cytoplasm. 9-methyl-3-hydroxy-decanoyl-ACP hydro-lyase (EC 4.2.1.59), no gene assigned. MetaNetX MNXR27668.
- 9-methyl-trans-dec-2-enoyl-ACP + proton + Nicotinamide adenine dinucleotide - reduced => 9-methyl-decanoyl-ACP + Nicotinamide adenine dinucleotide in the cytoplasm. 9-methyl-trans-dec-2-enoyl-ACPNAD+ oxidoreductase (A-specific) (EC 1.3.1.9), no gene assigned. MetaNetX MNXR27715.
- 9-methyl-decanoyl-ACP + proton + Malonyl-[acyl-carrier protein] => 11-methyl-3-oxo-dodecanoyl-ACP + acyl carrier protein + Carbon dioxide in the cytoplasm. 9-methyl-decanoyl-ACPmalonyl-[acyl-carrier-protein] C-acyltransferase (decarboxylating) (EC 2.3.1.41), no gene assigned. MetaNetX MNXR47564.
- 11-methyl-3-oxo-dodecanoyl-ACP + proton + Nicotinamide adenine dinucleotide phosphate - reduced <=> 11-methyl-3-hydroxy-dodecanoyl-ACP + Nicotinamide adenine dinucleotide phosphate in the cytoplasm. 11-methyl-3-oxo-dodecanoyl-ACPNADP+ oxidoreductase (EC 1.1.1.100), encoded by HMPREF1575_RS05980. MetaNetX MNXR27671.
- 11-methyl-3-hydroxy-dodecanoyl-ACP => 11-methyl-trans-dodec-2-enoyl-ACP + Water in the cytoplasm. 11-methyl-3-hydroxy-dodecanoyl-ACP hydro-lyase (EC 4.2.1.59), no gene assigned. MetaNetX MNXR27672.
- 11-methyl-trans-dodec-2-enoyl-ACP + proton + Nicotinamide adenine dinucleotide phosphate - reduced => 11-methyl-dodecanoyl-ACP + Nicotinamide adenine dinucleotide phosphate in the cytoplasm. 11mtddec2eACP[c][e]:nad[c]P+ oxidoreductase (A-specific) (EC 1.3.1.10), no gene assigned. MetaNetX MNXR27673.
- 2-methylbutanoyl-ACP,2-methylbutyryl-ACP + proton + Malonyl-[acyl-carrier protein] => 4-methyl-3-oxo-hexanoyl-ACP + acyl carrier protein + Carbon dioxide in the cytoplasm. 4-methyl-3-oxo-hexanoyl-ACPmalonyl-[acyl-carrier-protein] C-acyltransferase (decarboxylating) (EC 2.3.1.41), no gene assigned. MetaNetX MNXR47554.
- 4-methyl-3-oxo-hexanoyl-ACP + proton + Nicotinamide adenine dinucleotide phosphate - reduced <=> 4-methyl-3-hydroxy-hexanoyl-ACP + Nicotinamide adenine dinucleotide phosphate in the cytoplasm. 4-methyl-3-oxo-hexanoyl-ACPNADP+ oxidoreductase (EC 1.1.1.100), encoded by HMPREF1575_RS05980. MetaNetX MNXR27634.
- 4-methyl-3-hydroxy-hexanoyl-ACP => 4-methyl-trans-hex-2-enoyl-ACP + Water in the cytoplasm. 4-methyl-3-hydroxy-hexanoyl-ACP hydro-lyase (EC 4.2.1.59), no gene assigned. MetaNetX MNXR27635.
- 4-methyl-trans-hex-2-enoyl-ACP + proton + Nicotinamide adenine dinucleotide phosphate - reduced => 4-methyl-hexanoyl-ACP + Nicotinamide adenine dinucleotide phosphate in the cytoplasm. 4mthex2eACP[c][e]:nad[c]P+ oxidoreductase (A-specific) (EC 1.3.1.10), no gene assigned. MetaNetX MNXR27636.
- 4-methyl-hexanoyl-ACP + proton + Malonyl-[acyl-carrier protein] => 6-methyl-3-oxo-octanoyl-ACP + acyl carrier protein + Carbon dioxide in the cytoplasm. 4-methyl-hexanoyl-ACPmalonyl-[acyl-carrier-protein] C-acyltransferase (decarboxylating) (EC 2.3.1.41), no gene assigned. MetaNetX MNXR47555.
- 6-methyl-3-oxo-octanoyl-ACP + proton + Nicotinamide adenine dinucleotide phosphate - reduced <=> 6-methyl-3-hydroxy-octanoyl-ACP + Nicotinamide adenine dinucleotide phosphate in the cytoplasm. 6-methyl-3-oxo-octanoyl-ACPNADP+ oxidoreductase (EC 1.1.1.100), encoded by HMPREF1575_RS05980. MetaNetX MNXR27638.
- 6-methyl-3-hydroxy-octanoyl-ACP => 6-methyl-trans-oct-2-enoyl-ACP + Water in the cytoplasm. 6-methyl-3-hydroxy-octanoyl-ACP hydro-lyase (EC 4.2.1.59), no gene assigned. MetaNetX MNXR27639.
- 6-methyl-trans-oct-2-enoyl-ACP + proton + Nicotinamide adenine dinucleotide - reduced => 6-methyl-octanoyl-ACP + Nicotinamide adenine dinucleotide in the cytoplasm. 6-methyl-trans-oct-2-enoyl-ACPNAD+ oxidoreductase (A-specific) (EC 1.3.1.9), no gene assigned. MetaNetX MNXR27708.
- 6-methyl-octanoyl-ACP + proton + Malonyl-[acyl-carrier protein] => 8-methyl-3-oxo-decanoyl-ACP + acyl carrier protein + Carbon dioxide in the cytoplasm. 6-methyl-octanoyl-ACPmalonyl-[acyl-carrier-protein] C-acyltransferase (decarboxylating) (EC 2.3.1.41), no gene assigned. MetaNetX MNXR47556.
- 8-methyl-3-oxo-decanoyl-ACP + proton + Nicotinamide adenine dinucleotide phosphate - reduced <=> 8-methyl-3-hydroxy-decanoyl-ACP + Nicotinamide adenine dinucleotide phosphate in the cytoplasm. 8-methyl-3-oxo-decanoyl-ACPNADP+ oxidoreductase (EC 1.1.1.100), encoded by HMPREF1575_RS05980. MetaNetX MNXR27642.
- 8-methyl-3-hydroxy-decanoyl-ACP => 8-methyl-trans-dec-2-enoyl-ACP + Water in the cytoplasm. 8-methyl-3-hydroxy-decanoyl-ACP hydro-lyase (EC 4.2.1.59), no gene assigned. MetaNetX MNXR27643.
- 8-methyl-trans-dec-2-enoyl-ACP + proton + Nicotinamide adenine dinucleotide - reduced => 8-methyl-decanoyl-ACP + Nicotinamide adenine dinucleotide in the cytoplasm. 8-methyl-trans-dec-2-enoyl-ACPNAD+ oxidoreductase (A-specific) (EC 1.3.1.9), no gene assigned. MetaNetX MNXR27709.
- 8-methyl-decanoyl-ACP + proton + Malonyl-[acyl-carrier protein] => 10-methyl-3-oxo-dodecanoyl-ACP + acyl carrier protein + Carbon dioxide in the cytoplasm. 8-methyl-decanoyl-ACPmalonyl-[acyl-carrier-protein] C-acyltransferase (decarboxylating) (EC 2.3.1.41), no gene assigned. MetaNetX MNXR47557.
- 10-methyl-3-oxo-dodecanoyl-ACP + proton + Nicotinamide adenine dinucleotide phosphate - reduced <=> 10-methyl-3-hydroxy-dodecanoyl-ACP + Nicotinamide adenine dinucleotide phosphate in the cytoplasm. 10-methyl-3-oxo-dodecanoyl-ACPNADP+ oxidoreductase (EC 1.1.1.100), encoded by HMPREF1575_RS05980. MetaNetX MNXR27646.
- 10-methyl-3-hydroxy-dodecanoyl-ACP => 10-methyl-trans-dodec-2-enoyl-ACP + Water in the cytoplasm. 10-methyl-3-hydroxy-dodecanoyl-ACP hydro-lyase (EC 4.2.1.59), no gene assigned. MetaNetX MNXR27647.
- 10-methyl-trans-dodec-2-enoyl-ACP + proton + Nicotinamide adenine dinucleotide phosphate - reduced => 10-methyl-dodecanoyl-ACP + Nicotinamide adenine dinucleotide phosphate in the cytoplasm. 10mtddec2eACP[c][e]:nad[c]P+ oxidoreductase (A-specific) (EC 1.3.1.10), no gene assigned. MetaNetX MNXR27648.
- Acetyl-ACP + proton + Malonyl-[acyl-carrier protein] => acyl carrier protein + Acetoacetyl-ACP + Carbon dioxide in the cytoplasm. beta-ketoacyl-ACP synthase (EC 2.3.1.41), no gene assigned. MetaNetX MNXR83172.

Genes: HMPREF1575_RS05980, HMPREF1575_RS03965, HMPREF1575_RS00115